A KEGG organism pathway
Organism: Formosa sp. Hel1_33_131 (Prokaryotes > Bacteria > Bacteroidota > Formosa)
Projected from a reference pathway through KEGG orthologs, so not all of it need apply to this organism.

Reaction sequence 1 (genes listed for only part of it)
1. L-Glutamate => N-Acetyl-L-glutamate. Reaction R00259. No gene is listed for this step.
2. N-Acetyl-L-glutamate => N-Acetyl-L-glutamate 5-phosphate. ATP + N-Acetyl-L-glutamate <=> ADP + N-Acetyl-L-glutamate 5-phosphate (R02649, EC 2.7.2.8). Catalysed by acetylglutamate kinase: FORMB_03360.
3. N-Acetyl-L-glutamate 5-phosphate => N-Acetyl-L-glutamate 5-semialdehyde. N-Acetyl-L-glutamate 5-semialdehyde + Orthophosphate + NADP+ <=> N-Acetyl-L-glutamate 5-phosphate + NADPH + H+ (R03443, EC 1.2.1.38). Catalysed by N-acetyl-gamma-glutamyl-phosphate reductase: FORMB_03400.
4. N-Acetyl-L-glutamate 5-semialdehyde => N-Acetylornithine. N-Acetylornithine + 2-Oxoglutarate <=> N-Acetyl-L-glutamate 5-semialdehyde + L-Glutamate (R02283, EC 2.6.1.11). Catalysed by acetylornithine/N-succinyldiaminopimelate aminotransferase: FORMB_01880, FORMB_03380.
5. N-Acetylornithine + Carbamoyl phosphate => N-Acetyl-L-citrulline. Reaction R07245. No gene is listed for this step.
6. N-Acetyl-L-citrulline => L-Citrulline. N-Acetyl-L-citrulline + H2O <=> Acetate + L-Citrulline (R09107, EC 3.5.1.16). Catalysed by acetylornithine deacetylase: FORMB_03350.
7. L-Citrulline + L-Aspartate => N-(L-Arginino)succinate. ATP + L-Citrulline + L-Aspartate <=> AMP + Diphosphate + N-(L-Arginino)succinate (R01954, EC 6.3.4.5). Catalysed by argininosuccinate synthase: FORMB_03410.
8. N-(L-Arginino)succinate => L-Arginine + Fumarate. N-(L-Arginino)succinate <=> Fumarate + L-Arginine (R01086, EC 4.3.2.1). Catalysed by argininosuccinate lyase: FORMB_03340.

Reaction sequence 2 (genes listed for only part of it)
1. Ammonia => L-Glutamine. ATP + L-Glutamate + Ammonia <=> ADP + Orthophosphate + L-Glutamine (R00253, EC 6.3.1.2). Catalysed by glutamine synthetase: FORMB_20660, FORMB_20670.
2. L-Glutamine => Carbamoyl phosphate. 2 ATP + L-Glutamine + HCO3- + H2O <=> 2 ADP + Orthophosphate + L-Glutamate + Carbamoyl phosphate (R00575, EC 6.3.5.5). Catalysed by carbamoyl-phosphate synthase large subunit: FORMB_12940, FORMB_23900; carbamoyl-phosphate synthase small subunit: FORMB_06990.
3. Carbamoyl phosphate => L-Citrulline. Reaction R01398. No gene is listed for this step.
4. L-Citrulline => N-(L-Arginino)succinate. Reaction R01954 (FORMB_03410), as in step 7 of reaction sequence 1.
5. N-(L-Arginino)succinate => L-Arginine. Reaction R01086 (FORMB_03340), as in step 8 of reaction sequence 1.
6. L-Arginine => CO2 + Ammonia. Reaction R13308. No gene is listed for this step.

Further reactions
- N-Acetylornithine => L-Ornithine. N-Acetylornithine + H2O <=> Acetate + L-Ornithine (R00669, EC 3.5.1.16). Catalysed by acetylornithine deacetylase: FORMB_03350.
- L-Glutamate <=> Ammonia. L-Glutamate + NADP+ + H2O <=> 2-Oxoglutarate + Ammonia + NADPH + H+ (R00248, EC 1.4.1.4). Catalysed by glutamate dehydrogenase (NADP+): FORMB_11200.
- L-Glutamine => Ammonia. L-Glutamine + H2O <=> L-Glutamate + Ammonia (R00256, EC 6.3.5.5). Catalysed by carbamoyl-phosphate synthase large subunit: FORMB_12940, FORMB_23900; carbamoyl-phosphate synthase small subunit: FORMB_06990.
- 2-Oxoglutarate => L-Glutamate. L-Aspartate + 2-Oxoglutarate <=> Oxaloacetate + L-Glutamate (R00355, EC 2.6.1.1). Catalysed by aspartate aminotransferase: FORMB_05760, FORMB_06280.

Compounds on the reference map, across all species
CO2; Ammonia; L-Glutamate; 2-Oxoglutarate; L-Aspartate; L-Arginine; L-Glutamine; L-Ornithine; Urea; Fumarate; Carbamoyl phosphate; L-Citrulline; N-Acetylornithine; N-Acetyl-L-glutamate; Urea-1-carboxylate; N-Acetyl-L-glutamate 5-semialdehyde; N-(L-Arginino)succinate; N-Acetyl-L-glutamate 5-phosphate; N-Acetyl-L-citrulline; LysW-L-glutamate; LysW-L-glutamyl 5-phosphate; LysW-L-glutamate 5-semialdehyde; LysW-L-ornithine

Name of this pathway: Arginine biosynthesis - Formosa sp. Hel1_33_131
KEGG pathway for00220
Class: Metabolism > Amino acid metabolism

Related pathways
- Citrate cycle (TCA cycle); Pyrimidine metabolism; Alanine, aspartate and glutamate metabolism; Arginine and proline metabolism; D-Amino acid metabolism; Nitrogen metabolism
